Organism: Marinobacter flavimaris. Proteins placed by automatic annotation (unreviewed entries).

Sub-pathway: thiamine phosphate from 4-amino-2-methyl-5-diphosphomethylpyrimidine and 4-methyl-5-(2-phosphoethyl)-thiazole
Step 1 of 1: thiamine phosphate synthase (EC 2.5.1.3). Genes: thiE (DXI23_18160, A0A3D8GYV4)
  4-methyl-5-(2-phosphooxyethyl)-thiazole + 4-amino-2-methyl-5-(diphosphooxymethyl)pyrimidine + H(+) = thiamine phosphate + diphosphate [RHEA:22328]
  2-[(2R,5Z)-2-carboxy-4-methylthiazol-5(2H)-ylidene]ethyl phosphate + 4-amino-2-methyl-5-(diphosphooxymethyl)pyrimidine + 2 H(+) = thiamine phosphate + CO2 + diphosphate [RHEA:47844]
  2-(2-carboxy-4-methylthiazol-5-yl)ethyl phosphate + 4-amino-2-methyl-5-(diphosphooxymethyl)pyrimidine + 2 H(+) = thiamine phosphate + CO2 + diphosphate [RHEA:47848]

Sub-pathway: thiamine diphosphate from thiamine phosphate
Step 1 of 1: thiamine-phosphate kinase (EC 2.7.4.16). Genes: thiL (DXI23_17205, A0A3D8GZ61)
  thiamine phosphate + ATP = thiamine diphosphate + ADP [RHEA:15913]

Not placed at a step:
Member: tRNA uracil 4-sulfurtransferase (EC 2.8.1.4). Genes: thiI (DXI23_13080, A0A3D8H1U4)
  [ThiI sulfur-carrier protein]-S-sulfanyl-L-cysteine + a uridine in tRNA + 2 reduced [2Fe-2S]-[ferredoxin] + ATP + H(+) = [ThiI sulfur-carrier protein]-L-cysteine + a 4-thiouridine in tRNA + 2 oxidized [2Fe-2S]-[ferredoxin] + AMP + diphosphate [RHEA:24176]
  [ThiS sulfur-carrier protein]-C-terminal Gly-Gly-AMP + S-sulfanyl-L-cysteinyl-[cysteine desulfurase] + AH2 = [ThiS sulfur-carrier protein]-C-terminal-Gly-aminoethanethioate + L-cysteinyl-[cysteine desulfurase] + A + AMP + 2 H(+) [RHEA:43340]
Member: phosphomethylpyrimidine synthase (EC 4.1.99.17). Genes: thiC (DXI23_17005, A0A3D8GZ22)
  5-amino-1-(5-phospho-beta-D-ribosyl)imidazole + S-adenosyl-L-methionine = 4-amino-2-methyl-5-(phosphooxymethyl)pyrimidine + CO + 5'-deoxyadenosine + formate + L-methionine + 3 H(+) [RHEA:24840]
Member: thiazole synthase (EC 2.8.1.10). Genes: thiG (DXI23_12405, A0A3D8H1G2)
  [ThiS sulfur-carrier protein]-C-terminal-Gly-aminoethanethioate + 2-iminoacetate + 1-deoxy-D-xylulose 5-phosphate = [ThiS sulfur-carrier protein]-C-terminal Gly-Gly + 2-[(2R,5Z)-2-carboxy-4-methylthiazol-5(2H)-ylidene]ethyl phosphate + 2 H2O + H(+) [RHEA:26297]
Member: aminopyrimidine aminohydrolase (EC 3.5.99.2). Genes: tenA (DXI23_09835, A0A3D8H292)
  4-amino-5-aminomethyl-2-methylpyrimidine + H2O = 4-amino-5-hydroxymethyl-2-methylpyrimidine + NH4(+) [RHEA:31799]
  thiamine + H2O = 5-(2-hydroxyethyl)-4-methylthiazole + 4-amino-5-hydroxymethyl-2-methylpyrimidine + H(+) [RHEA:17509]
Other members. Genes: DXI23_18165 (A0A3D8GZY5)

Pathway: thiamine diphosphate biosynthesis (cofactor biosynthesis) in Marinobacter flavimaris.
